Organism: Spirochaeta lutea. Proteins placed by automatic annotation (unreviewed entries).

Sub-pathway: (S)-tetrahydrodipicolinate from L-aspartate
Step 1 of 4: aspartate kinase (EC 2.7.2.4). Genes: DC28_03255 (A0A098R1D0)
  L-aspartate + ATP = 4-phospho-L-aspartate + ADP [RHEA:23776]
Step 3 of 4: 4-hydroxy-tetrahydrodipicolinate synthase (EC 4.3.3.7). Genes: dapA (DC28_13025, A0A098QUK0)
  L-aspartate 4-semialdehyde + pyruvate = (2S,4S)-4-hydroxy-2,3,4,5-tetrahydrodipicolinate + H2O + H(+) [RHEA:34171]

Sub-pathway: LL-2,6-diaminopimelate from (S)-tetrahydrodipicolinate (aminotransferase route)
Step 1 of 1: LL-diaminopimelate aminotransferase (EC 2.6.1.83). Genes: dapL (DC28_05045, A0A098QZ16)
  (2S,6S)-2,6-diaminopimelate + 2-oxoglutarate = (S)-2,3,4,5-tetrahydrodipicolinate + L-glutamate + H2O + H(+) [RHEA:23988]

Not placed at a step:
Other members. Genes: DC28_14125 (A0A098QS06)

Pathway: L-lysine biosynthesis via DAP pathway (amino-acid biosynthesis) in Spirochaeta lutea.
